Organism: Chthonomonas calidirosea T49, genome GCF_000427095.1 (Other_Bacteria); 3 of 9 orthologous groups of one pathway present.

- UbiA, 4-hydroxybenzoate polyprenyltransferase (COG0382; EC 2.5.1.39): CCALI_RS00880 (WP_016481581.1, 324 aa), CCALI_RS13770 (WP_016484077.1, 290 aa)
  an all-trans-polyprenyl diphosphate + 4-hydroxybenzoate = a 4-hydroxy-3-(all-trans-polyprenyl)benzoate + diphosphate
- UbiD, 3-polyprenyl-4-hydroxybenzoate decarboxylase catalytic subunit (COG0043; EC 4.1.1.98): CCALI_RS13785 (WP_016484080.1, 485 aa)
  a 4-hydroxy-3-(all-trans-polyprenyl)benzoate + H(+) = a 2-(all-trans-polyprenyl)phenol + CO2
- UbiX, 3-polyprenyl-4-hydroxybenzoate decarboxylase partner subunit (COG0163; EC 2.5.1.129): CCALI_RS13775 (WP_016484078.1, 204 aa)
  dimethylallyl phosphate + FMNH2 = prenylated FMNH2 + phosphate
Not found in this genome: UbiC (COG3161), UbiH (COG0654), AarF (COG0661), UbiG (COG2227), COQ7 (COG2941), COQ4 (COG5031)

Pathway or system: Ubiquinone biosynthesis.
